# Cysteine and methionine metabolism - Nomia melanderi (Alkali bee)
KEGG pathway nmea00270
Organism: Nomia melanderi (Alkali bee) (Eukaryotes > Animals > Insects > Hymenoptera)
Derived from the reference map by orthology, which does not show that the pathway is active here.
Class: Metabolism > Amino acid metabolism

[Methionine degradation (module M00035, complete in this genome)]
1) L-Methionine => S-Adenosyl-L-methionine. Orthophosphate + Diphosphate + S-Adenosyl-L-methionine <=> ATP + L-Methionine + H2O (R00177, EC 2.5.1.6). Catalysed by S-adenosylmethionine synthetase: Sam-S (116429268).
2) S-Adenosyl-L-methionine => S-Adenosyl-L-homocysteine. S-Adenosyl-L-methionine + DNA cytosine <=> S-Adenosyl-L-homocysteine + 5-Methylcytosine in DNA (R04858, EC 2.1.1.37). Catalysed by DNA (cytosine-5)-methyltransferase 1: 116431910, Dnmt1a (116433255).
3) S-Adenosyl-L-homocysteine => L-Homocysteine. S-Adenosyl-L-homocysteine + H2O <=> Adenosine + L-Homocysteine (R00192, EC 3.13.2.1). Catalysed by adenosylhomocysteinase: Ahcy (116434947).
4) L-Serine + L-Homocysteine => L-Cystathionine. L-Serine + L-Homocysteine <=> L-Cystathionine + H2O (R01290, EC 4.2.1.22). Catalysed by cystathionine beta-synthase: Cbs (116432903).

[Methionine salvage pathway (module M00034, partly present)]
1) L-Methionine => S-Adenosyl-L-methionine. Reaction R00177 (Sam-S), as in step 1 of module M00035.
2) S-Adenosyl-L-methionine => S-Adenosylmethioninamine. S-Adenosyl-L-methionine + H+ <=> S-Adenosylmethioninamine + CO2 (R00178, EC 4.1.1.50). Catalysed by S-adenosylmethionine decarboxylase: SamDC (116426335).
3) S-Adenosylmethioninamine => 5'-Methylthioadenosine. S-Adenosylmethioninamine + Putrescine <=> 5'-Methylthioadenosine + Spermidine (R01920, EC 2.5.1.16). Catalysed by spermidine synthase: SpdS (116428547).
4) 5'-Methylthioadenosine => 5-Methylthio-D-ribose. Reaction R01401. No gene is listed for this step.
5) 5-Methylthio-D-ribose => S-Methyl-5-thio-D-ribose 1-phosphate. Reaction R04143. No gene is listed for this step.
Alternative to steps 4-5: 5'-Methylthioadenosine => S-Methyl-5-thio-D-ribose 1-phosphate. 5'-Methylthioadenosine + Orthophosphate <=> Adenine + S-Methyl-5-thio-D-ribose 1-phosphate (R01402, EC 2.4.2.28). Catalysed by 5'-methylthioadenosine phosphorylase: 116431706.
6) S-Methyl-5-thio-D-ribose 1-phosphate <=> S-Methyl-5-thio-D-ribulose 1-phosphate (R04420, EC 5.3.1.23). Catalysed by methylthioribose-1-phosphate isomerase: 116430300.
7) S-Methyl-5-thio-D-ribulose 1-phosphate => 2,3-Diketo-5-methylthiopentyl-1-phosphate. S-Methyl-5-thio-D-ribulose 1-phosphate <=> 2,3-Diketo-5-methylthiopentyl-1-phosphate + H2O (R07392, EC 4.2.1.109). Catalysed by methylthioribulose-1-phosphate dehydratase: 116426953.
8) 2,3-Diketo-5-methylthiopentyl-1-phosphate => 2-Hydroxy-3-keto-5-methylthiopentenyl-1-phosphate. Reaction R07393. No gene is listed for this step.
9) 2-Hydroxy-3-keto-5-methylthiopentenyl-1-phosphate => 1,2-Dihydroxy-5-(methylthio)pent-1-en-3-one. Reaction R07394. No gene is listed for this step.
10) 1,2-Dihydroxy-5-(methylthio)pent-1-en-3-one => 4-Methylthio-2-oxobutanoic acid. 1,2-Dihydroxy-5-(methylthio)pent-1-en-3-one + Oxygen <=> 4-Methylthio-2-oxobutanoic acid + Formate (R07364, EC 1.13.11.54). Catalysed by 1,2-dihydroxy-3-keto-5-methylthiopentene dioxygenase: Adi1 (116431469).
11) 4-Methylthio-2-oxobutanoic acid => L-Methionine. 4-Methylthio-2-oxobutanoic acid + L-Glutamate <=> L-Methionine + 2-Oxoglutarate (R07396, EC 2.6.1.5). Catalysed by tyrosine aminotransferase: Tat (116424769).

[Further reactions]
L-Cystathionine => L-Homocysteine. L-Cystathionine + H2O <=> L-Homocysteine + Ammonia + Pyruvate (R01286, EC 4.4.1.13). Catalysed by kynurenine---oxoglutarate transaminase / cysteine-S-conjugate beta-lyase / glutamine---phenylpyruvate transaminase: Kyat (116435178).
L-Cystathionine <=> L-Cysteine. L-Cystathionine + H2O <=> L-Cysteine + Ammonia + 2-Oxobutanoate (R01001, EC 4.4.1.1). Catalysed by cystathionine gamma-lyase: 116424809, 116424832.
S-Adenosyl-L-methionine => S-Adenosyl-L-homocysteine. S-Adenosyl-L-methionine + Glycine <=> S-Adenosyl-L-homocysteine + Sarcosine (R00367, EC 2.1.1.20). Catalysed by glycine N-methyltransferase: Gnmt (116434800).
S-Adenosylmethioninamine => 5'-Methylthioadenosine. S-Adenosylmethioninamine + Spermidine <=> 5'-Methylthioadenosine + Spermine (R02869, EC 2.5.1.22). Catalysed by spermine synthase: Sms (116429087).
1,2-Dihydroxy-5-(methylthio)pent-1-en-3-one => 3-(Methylthio)propanoate. 1,2-Dihydroxy-5-(methylthio)pent-1-en-3-one + Oxygen <=> 3-(Methylthio)propanoate + Formate + CO (R07363, EC 1.13.11.53). Catalysed by 1,2-dihydroxy-3-keto-5-methylthiopentene dioxygenase: Adi1.
L-Homocysteine => L-Methionine. S-Methyl-L-methionine + L-Homocysteine <=> 2 L-Methionine (R11063, EC 2.1.1.10). Catalysed by homocysteine S-methyltransferase: 116425293, 116425294.
2-Oxobutanoate <=> (S)-2-Aminobutanoate. (S)-2-Aminobutanoate + 2-Oxoglutarate <=> 2-Oxobutanoate + L-Glutamate (R10991, EC 2.6.1.42). Catalysed by branched-chain amino acid aminotransferase: Bcat (116429736).
(S)-2-Aminobutanoate => gamma-L-Glutamyl-L-2-aminobutyrate. ATP + L-Glutamate + (S)-2-Aminobutanoate <=> ADP + Orthophosphate + gamma-L-Glutamyl-L-2-aminobutyrate (R10993, EC 6.3.2.2). Catalysed by glutamate---cysteine ligase catalytic subunit: Gclc (116426397); glutamate---cysteine ligase regulatory subunit: Gclm (116432878).
gamma-L-Glutamyl-L-2-aminobutyrate => Ophthalmate. ATP + gamma-L-Glutamyl-L-2-aminobutyrate + Glycine <=> ADP + Orthophosphate + Ophthalmate (R10994, EC 6.3.2.3). Catalysed by glutathione synthase: 116428124, 116431814.
2-Oxobutanoate <=> (S)-2-Aminobutanoate. L-Alanine + 2-Oxobutanoate <=> Pyruvate + (S)-2-Aminobutanoate (R10992, EC 2.6.1.44). Catalysed by alanine-glyoxylate transaminase / (R)-3-amino-2-methylpropionate-pyruvate transaminase: 116434807.
L-Cysteine <=> Pyruvate. L-Cysteine + H2O <=> Hydrogen sulfide + Pyruvate + Ammonia (R00782, EC 4.4.1.1, 4.4.1.13). Catalysed by kynurenine---oxoglutarate transaminase / cysteine-S-conjugate beta-lyase / glutamine---phenylpyruvate transaminase: Kyat; cystathionine gamma-lyase: 116424809, 116424832.
L-Cysteine => 3-Sulfino-L-alanine. L-Cysteine + Oxygen <=> 3-Sulfino-L-alanine (R00893, EC 1.13.11.20). Catalysed by cysteine dioxygenase: 116428445.
3-Sulfino-L-alanine => 3-Sulfinylpyruvate. 3-Sulfino-L-alanine + 2-Oxoglutarate <=> 3-Sulfinylpyruvate + L-Glutamate (R02619, EC 2.6.1.1). Catalysed by aspartate aminotransferase, cytoplasmic: Got1 (116431427); aspartate aminotransferase, mitochondrial: Got2 (116427737).
Mercaptopyruvate => 3-Mercaptolactate. 3-Mercaptolactate + NAD+ <=> Mercaptopyruvate + NADH + H+ (R03104, EC 1.1.1.27). Catalysed by L-lactate dehydrogenase: 116424933, 116424934, 116424935, 116424944.
L-Cysteine <=> Mercaptopyruvate. L-Cysteine + 2-Oxoglutarate <=> Mercaptopyruvate + Glutamate (R00896, EC 2.6.1.1). Catalysed by aspartate aminotransferase, cytoplasmic: Got1; aspartate aminotransferase, mitochondrial: Got2.
L-Cysteate <=> 3-Sulfopyruvate. L-Cysteate + 2-Oxoglutarate <=> 3-Sulfopyruvate + L-Glutamate (R02433, EC 2.6.1.1). Catalysed by aspartate aminotransferase, cytoplasmic: Got1; aspartate aminotransferase, mitochondrial: Got2.
L-Cystine => Thiocysteine. L-Cystine + H2O <=> Pyruvate + Ammonia + Thiocysteine (R02408, EC 4.4.1.1, 4.4.1.13). Catalysed by kynurenine---oxoglutarate transaminase / cysteine-S-conjugate beta-lyase / glutamine---phenylpyruvate transaminase: Kyat; cystathionine gamma-lyase: 116424809, 116424832.
O-Phospho-L-serine <=> 3-Phosphonooxypyruvate. O-Phospho-L-serine + 2-Oxoglutarate <=> 3-Phosphonooxypyruvate + L-Glutamate (R04173, EC 2.6.1.52). Catalysed by phosphoserine aminotransferase: 116431256.
3-Phosphonooxypyruvate <=> 3-Phospho-D-glycerate. 3-Phospho-D-glycerate + NAD+ <=> 3-Phosphonooxypyruvate + NADH + H+ (R01513, EC 1.1.1.95). Catalysed by D-3-phosphoglycerate dehydrogenase / 2-oxoglutarate reductase: 116425927.
(2R)-3-Sulfolactate <=> 3-Sulfopyruvate. (2R)-3-Sulfolactate + NAD+ <=> 3-Sulfopyruvate + NADH + H+ (R07136, EC 1.1.1.37). Catalysed by malate dehydrogenase: Mdh1 (116425584), 116426775; malate dehydrogenase: 116426371, Mdh2 (116426787).

[Modules complete in this genome]
Methionine degradation (M00035)
Cysteine biosynthesis, homocysteine + serine => cysteine (M00338)
